Protoporphyrin-IX biosynthesis in Salmonella enterica subsp. enterica serovar Poona

Class: Porphyrin-containing compound metabolism. Proteins placed by automatic annotation (unreviewed entries).

Sub-pathway: coproporphyrinogen-III from 5-aminolevulinate
Step 1 of 4: porphobilinogen synthase (EC 4.2.1.24). Genes: C9F07_31845 (A0A4Z0KIX6), C9F07_29105 (A0A4Z0KS85)
  2 5-aminolevulinate = porphobilinogen + 2 H2O + H(+) [RHEA:24064]
Step 2 of 4: hydroxymethylbilane synthase (EC 2.5.1.61). Genes: hemC (C9F07_31775, A0A4Z0KGV3)
  4 porphobilinogen + H2O = hydroxymethylbilane + 4 NH4(+) [RHEA:13185]
Step 3 of 4: uroporphyrinogen-III synthase (EC 4.2.1.75). Genes: C9F07_31780 (A0A4Z0KH38)
  hydroxymethylbilane = uroporphyrinogen III + H2O [RHEA:18965]
Step 4 of 4: uroporphyrinogen decarboxylase (EC 4.1.1.37). Genes: hemE (C9F07_13015, A0A4Z0MYM4)
  uroporphyrinogen III + 4 H(+) = coproporphyrinogen III + 4 CO2 [RHEA:19865]

Sub-pathway: protoporphyrin-IX from protoporphyrinogen-IX
Step 1 of 1: protoporphyrinogen IX dehydrogenase (quinone) (EC 1.3.5.3). Genes: hemG (C9F07_11285, A0A4Z0NCC2)
  protoporphyrinogen IX + 3 a quinone = protoporphyrin IX + 3 a quinol [RHEA:65032]
  protoporphyrinogen IX + 3 a ubiquinone = protoporphyrin IX + 3 a ubiquinol [RHEA:63936]
  protoporphyrinogen IX + 3 a menaquinone = protoporphyrin IX + 3 a menaquinol [RHEA:27409]
